Organism: Deinococcus maricopensis DSM 21211. Proteins placed by automatic annotation (unreviewed entries).

Sub-pathway: acetyl-CoA from acetate
Step 1 of 2: acetate kinase (EC 2.7.2.1). Genes: ackA (Deima_1846, E8U8V5)
  acetate + ATP = acetyl phosphate + ADP [RHEA:11352]
Step 2 of 2: phosphate acetyltransferase (EC 2.3.1.8). Genes: Deima_2119 (E8U9M2)
  acetyl-CoA + phosphate = acetyl phosphate + CoA [RHEA:19521]

Pathway: acetyl-CoA biosynthesis (metabolic intermediate biosynthesis) in Deinococcus maricopensis DSM 21211.
